MapMan bin: Cell cycle organisation > mitosis and meiosis > meiotic recombination > DNA strand exchange > HOP2-MND1 presynaptic filament stabilization complex > component HOP2
Species: Eucalyptus grandis
Database: MapMan bin assignment (PLAZA 5.0)
Identifier: 13.3.5.4.5.2
Parent bin: Cell cycle organisation > mitosis and meiosis > meiotic recombination > DNA strand exchange > HOP2-MND1 presynaptic filament stabilization complex

Genes assigned to this bin (1):
- LOC104453807 (homologous-pairing protein 2 homolog)
